Organism: Nitratifractor salsuginis DSM 16511, genome GCF_000186245.1 (Campylobacterota); 17 of 23 orthologous groups of one pathway present.

- AroG2, 3-deoxy-D-arabino-heptulosonate 7-phosphate (DAHP) synthase (COG3200; EC 2.5.1.54): NITSA_RS02715 (WP_013553498.1, 444 aa)
  D-erythrose 4-phosphate + phosphoenolpyruvate + H2O = 7-phospho-2-dehydro-3-deoxy-D-arabino-heptonate + phosphate
- AroB, 3-dehydroquinate synthetase (COG0337; EC 4.2.3.4): NITSA_RS06530 (WP_013554231.1, 350 aa)
  7-phospho-2-dehydro-3-deoxy-D-arabino-heptonate = 3-dehydroquinate + phosphate
- AroQ, 3-dehydroquinate dehydratase (COG0757; EC 4.2.1.10): NITSA_RS06835 (WP_013554289.1, 159 aa)
  3-dehydroquinate = 3-dehydroshikimate + H2O
- AroE, Shikimate 5-dehydrogenase (COG0169; EC 1.1.1.25): NITSA_RS03505 (WP_013553651.1, 266 aa)
  shikimate + NADP(+) = 3-dehydroshikimate + NADPH + H(+)
- AroK, Shikimate kinase (COG0703; EC 2.7.1.71): NITSA_RS09825 (WP_042204440.1, 182 aa)
  shikimate + ATP = 3-phosphoshikimate + ADP + H(+)
- AroA, 5-enolpyruvylshikimate-3-phosphate synthase (COG0128; EC 2.5.1.19): NITSA_RS01685 (WP_013553296.1, 430 aa)
  3-phosphoshikimate + phosphoenolpyruvate = 5-O-(1-carboxyvinyl)-3-phosphoshikimate + phosphate
- AroC, Chorismate synthase (COG0082; EC 4.2.3.5): NITSA_RS10435 (WP_013554996.1, 359 aa)
  5-O-(1-carboxyvinyl)-3-phosphoshikimate = chorismate + phosphate
- PheA, Chorismate mutase (COG1605; EC 5.4.99.5): NITSA_RS01510 (WP_013553262.1, 355 aa), NITSA_RS06725 (WP_013554267.1, 99 aa)
  chorismate = prephenate
- PheA2, Prephenate dehydratase (COG0077; EC 4.2.1.51): NITSA_RS01510 (WP_013553262.1, 355 aa)
  prephenate + H(+) = 3-phenylpyruvate + CO2 + H2O
- TyrA, Prephenate dehydrogenase (COG0287; EC 1.3.1.12): NITSA_RS01440 (WP_013553248.1, 276 aa)
  prephenate + NAD(+) = 3-(4-hydroxyphenyl)pyruvate + CO2 + NADH
- TrpE, Anthranilate/para-aminobenzoate synthases component I (COG0147): NITSA_RS01450 (WP_245526306.1, 343 aa), NITSA_RS08385 (WP_013554594.1, 487 aa)
- PabA, Anthranilate/para-aminobenzoate synthase component II (glutamine amidotransferase) (COG0512): NITSA_RS02920 (WP_013553538.1, 189 aa)
- TrpD, Anthranilate phosphoribosyltransferase glycosyltransferase domain (COG0547; EC 2.4.2.18): NITSA_RS09475 (WP_013554809.1, 326 aa)
  N-(5-phospho-beta-D-ribosyl)anthranilate + diphosphate = 5-phospho-alpha-D-ribose 1-diphosphate + anthranilate
- TrpF, Phosphoribosylanthranilate isomerase (COG0135; EC 5.3.1.24): NITSA_RS00800 (WP_013553121.1, 196 aa)
  N-(5-phospho-beta-D-ribosyl)anthranilate = 1-(2-carboxyphenylamino)-1-deoxy-D-ribulose 5-phosphate
- TrpC, Indole-3-glycerol phosphate synthase (COG0134; EC 4.1.1.48): NITSA_RS04090 (WP_013553760.1, 268 aa)
  1-(2-carboxyphenylamino)-1-deoxy-D-ribulose 5-phosphate + H(+) = (1S,2R)-1-C-(indol-3-yl)glycerol 3-phosphate + CO2 + H2O
- TrpA, Tryptophan synthase alpha chain (COG0159; EC 4.2.1.20): NITSA_RS01280 (WP_013553217.1, 246 aa)
  (1S,2R)-1-C-(indol-3-yl)glycerol 3-phosphate + L-serine = D-glyceraldehyde 3-phosphate + L-tryptophan + H2O
- TrpB, Tryptophan synthase beta chain (COG0133; EC 4.2.1.20): NITSA_RS03105 (WP_013553575.1, 405 aa), NITSA_RS05490 (WP_013554027.1, 410 aa)
  (1S,2R)-1-C-(indol-3-yl)glycerol 3-phosphate + L-serine = D-glyceraldehyde 3-phosphate + L-tryptophan + H2O
Not found in this genome: AroGA (COG2876), AroG1 (COG0722), AroD (COG0710), AroK2 (COG1685), AroH (COG4401), TrpB2 (COG1350)

Pathway or system: Aromatic amino acid biosynthesis.
